Fatty acid biosynthesis in Salinibacillus xinjiangensis

Class: Lipid metabolism. Proteins placed by automatic annotation (unreviewed entries).

Member: beta-ketoacyl-[acyl-carrier-protein] synthase III (EC 2.3.1.180); branched-chain beta-ketoacyl-[acyl-carrier-protein] synthase (EC 2.3.1.300). Genes: fabH (GH754_12180, A0A6G1X7Z6)
  malonyl-[ACP] + acetyl-CoA + H(+) = 3-oxobutanoyl-[ACP] + CO2 + CoA [RHEA:12080]
  2-methylpropanoyl-CoA + malonyl-[ACP] + H(+) = 4-methyl-3-oxopentanoyl-[ACP] + CO2 + CoA [RHEA:42268]
  butanoyl-CoA + malonyl-[ACP] + H(+) = 3-oxohexanoyl-[ACP] + CO2 + CoA [RHEA:42248]
  hexanoyl-CoA + malonyl-[ACP] + H(+) = 3-oxooctanoyl-[ACP] + CO2 + CoA [RHEA:42256]
  3-methylbutanoyl-CoA + malonyl-[ACP] + H(+) = 5-methyl-3-oxohexanoyl-[ACP] + CO2 + CoA [RHEA:42272]
  propanoyl-CoA + malonyl-[ACP] + H(+) = 3-oxopentanoyl-[ACP] + CO2 + CoA [RHEA:42244]
  (2S)-2-methylbutanoyl-CoA + malonyl-[ACP] + H(+) = (4S)-4-methyl-3-oxohexanoyl-[ACP] + CO2 + CoA [RHEA:42276]
  pentanoyl-CoA + malonyl-[ACP] + H(+) = 3-oxoheptanoyl-[ACP] + CO2 + CoA [RHEA:42252]
  heptanoyl-CoA + malonyl-[ACP] + H(+) = 3-oxononanoyl-[ACP] + CO2 + CoA [RHEA:42260]
Member: 3-oxoacyl-[acyl-carrier-protein] reductase (EC 1.1.1.100). Genes: fabG (GH754_03715, A0A6G1X3A2), fabG (GH754_13115, A0A6G1X8K5), fabG (GH754_14885, A0A6G1X9F1)
  a (3R)-hydroxyacyl-[ACP] + NADP(+) = a 3-oxoacyl-[ACP] + NADPH + H(+) [RHEA:17397]
Member: beta-ketoacyl-[acyl-carrier-protein] synthase I (EC 2.3.1.41); beta-ketoacyl-[acyl-carrier-protein] synthase II (EC 2.3.1.179). Genes: fabF (GH754_12185, A0A6G1X8D6)
  a fatty acyl-[ACP] + malonyl-[ACP] + H(+) = a 3-oxoacyl-[ACP] + holo-[ACP] + CO2 [RHEA:22836]
  (9Z)-hexadecenoyl-[ACP] + malonyl-[ACP] + H(+) = 3-oxo-(11Z)-octadecenoyl-[ACP] + holo-[ACP] + CO2 [RHEA:55040]
Other members. Genes: acpP (GH754_03710, A0A6G1X370), accB (GH754_09425, A0A6G1X6P1)
